A KEGG organism pathway
Organism: Conger conger (European conger) (Eukaryotes > Animals > Fishes > other Teleostei)
Projected from a reference pathway through KEGG orthologs, so not all of it need apply to this organism.

[Reaction sequence 1 (genes listed for only part of it)]
1) L-Histidine => Urocanate. L-Histidine <=> Urocanate + Ammonia (R01168, EC 4.3.1.3). Catalysed by histidine ammonia-lyase: 133134470, 133134471, 133135251, hal (133135946).
2) Urocanate => 4-Imidazolone-5-propanoate. 4-Imidazolone-5-propanoate <=> Urocanate + H2O (R02914, EC 4.2.1.49). Catalysed by urocanate hydratase: uroc1 (133139377).
3) 4-Imidazolone-5-propanoate => N-Formimino-L-glutamate. 4-Imidazolone-5-propanoate + H2O <=> N-Formimino-L-glutamate (R02288, EC 3.5.2.7). Catalysed by imidazolonepropionase: amdhd1 (133135614).
4) N-Formimino-L-glutamate => N-Formyl-L-glutamate. Reaction R02286. No gene is listed for this step.
5) N-Formyl-L-glutamate => L-Glutamate. Reaction R00525. No gene is listed for this step.
  Alternative to steps 4-5: N-Formimino-L-glutamate <=> L-Glutamate. 5-Formiminotetrahydrofolate + L-Glutamate <=> Tetrahydrofolate + N-Formimino-L-glutamate (R02287, EC 2.1.2.5). Catalysed by glutamate formiminotransferase / formiminotetrahydrofolate cyclodeaminase: ftcd (133124862).

[Further reactions]
  N(pi)-Methyl-L-histidine => beta-Alanyl-N(pi)-methyl-L-histidine. ATP + N(pi)-Methyl-L-histidine + beta-Alanine <=> ADP + Orthophosphate + beta-Alanyl-N(pi)-methyl-L-histidine (R03286, EC 6.3.2.11). Catalysed by carnosine synthase: 133134730.
  beta-Alanyl-N(pi)-methyl-L-histidine => N(pi)-Methyl-L-histidine. beta-Alanyl-N(pi)-methyl-L-histidine + H2O <=> beta-Alanine + N(pi)-Methyl-L-histidine (R03288, EC 3.4.13.20). Catalysed by beta-Ala-His dipeptidase: cndp2 (133134979).
  Imidazole-4-acetaldehyde => Imidazole-4-acetate. Imidazole-4-acetaldehyde + NAD+ + H2O <=> Imidazole-4-acetate + NADH + H+ (R04065, EC 1.2.1.3). Catalysed by aldehyde dehydrogenase (NAD+): 133107597, 133108646, aldh16a1 (133115053), 133132594, 133132595, 133140119; aldehyde dehydrogenase family 9 member A1: aldh9a1a.1 (133127503); aldehyde dehydrogenase family 7 member A1: aldh7a1 (133141910).
  N-Formyl-L-aspartate => L-Aspartate. N-Formyl-L-aspartate + H2O <=> Formate + L-Aspartate (R00526, EC 3.5.1.15). Catalysed by aspartoacylase: aspa (133132842).
  L-Histidine => Carnosine. ATP + L-Histidine + beta-Alanine <=> ADP + Orthophosphate + Carnosine (R01164, EC 6.3.2.11). Catalysed by carnosine synthase: 133134730.
  Carnosine => L-Histidine. Carnosine + H2O <=> beta-Alanine + L-Histidine (R01166, EC 3.4.13.18, 3.4.13.20). Catalysed by beta-Ala-His dipeptidase: cndp2; cytosolic nonspecific dipeptidase: 133136273.
  L-Histidine => Histamine. L-Histidine <=> Histamine + CO2 (R01167, EC 4.1.1.22). Catalysed by histidine decarboxylase: hdc (133111924).
  Histamine => Imidazole-4-acetaldehyde. Histamine + Oxygen + H2O <=> Imidazole-4-acetaldehyde + Ammonia + Hydrogen peroxide (R02150, EC 1.4.3.22). Catalysed by diamine oxidase: aoc1 (133127410).
  Histamine => N-Methylhistamine. S-Adenosyl-L-methionine + Histamine <=> S-Adenosyl-L-homocysteine + N-Methylhistamine (R02155, EC 2.1.1.8). Catalysed by histamine N-methyltransferase: 133116653, 133116654, 133125209.
  N-Methylhistamine => Methylimidazole acetaldehyde. N-Methylhistamine + H2O + Oxygen <=> Methylimidazole acetaldehyde + Ammonia + Hydrogen peroxide (R04674, EC 1.4.3.22, 1.4.3.4). Catalysed by monoamine oxidase: maoa (133116188), 133123851, 133124441, si:ch211-127i16.2 (133141500); diamine oxidase: aoc1.
  Methylimidazole acetaldehyde => Methylimidazoleacetic acid. Methylimidazole acetaldehyde + NAD+ + H2O <=> Methylimidazoleacetic acid + NADH + H+ (R04996, EC 1.2.1.5). Catalysed by aldehyde dehydrogenase (NAD(P)+): aldh3b1 (133115270), aldh3b4 (133140806).
  Carnosine => beta-Alanyl-N(pi)-methyl-L-histidine. S-Adenosyl-L-methionine + Carnosine <=> S-Adenosyl-L-homocysteine + beta-Alanyl-N(pi)-methyl-L-histidine (R02144, EC 2.1.1.22). Catalysed by carnosine N-methyltransferase: carnmt1 (133140978).

[Compounds on the reference map, across all species]
L-Glutamate; 2-Oxoglutarate; L-Aspartate; 5-Phospho-alpha-D-ribose 1-diphosphate; L-Histidine; Carnosine; Histamine; N-Formimino-L-glutamate; Urocanate; L-Histidinol; N-Formyl-L-aspartate; N-Formyl-L-glutamate; L-Histidinol phosphate; N(pi)-Methyl-L-histidine; beta-Alanyl-N(pi)-methyl-L-histidine; 3-(Imidazol-4-yl)-2-oxopropyl phosphate; L-Histidinal; 1-(5-Phospho-D-ribosyl)-ATP; Phosphoribosyl-AMP; Imidazole-4-acetate; Imidazol-5-yl-pyruvate; N-Formimino-L-aspartate; 4-Imidazolone-5-propanoate; 1-(5-Phosphoribosyl)imidazole-4-acetate; D-erythro-1-(Imidazol-4-yl)glycerol 3-phosphate; 1-(5'-Phosphoribosyl)-5-amino-4-imidazolecarboxamide; 5-(5-Phospho-D-ribosylaminoformimino)-1-(5-phosphoribosyl)-imidazole-4-carboxamide; N-(5'-Phospho-D-1'-ribulosylformimino)-5-amino-1-(5''-phospho-D-ribosyl)-4-imidazolecarboxamide; N-Methylhistamine; Imidazole-4-acetaldehyde; (1-Ribosylimidazole)-4-acetate; 4-Imidazolone-5-acetate; 4-(beta-Acetylaminoethyl)imidazole; Hydantoin-5-propionate; Imidazole lactate; Ergothioneine; Thiourocanic acid; 4-Oxoglutaramate; Hercynine; Methylimidazole acetaldehyde; Methylimidazoleacetic acid; N-Carbamyl-L-glutamate; Isoglutamine; Formylisoglutamine; Dihydrourocanate; S-(Hercyn-2-yl)-L-cysteine S-oxide; gamma-L-Glutamyl-S-(hercyn-2-yl)-L-cysteine S-oxide

This pathway is Histidine metabolism - Conger conger (European conger).
KEGG pathway ccog00340
Class: Metabolism > Amino acid metabolism

[Modules complete in this genome]
  Histidine degradation, histidine => N-formiminoglutamate => glutamate (M00045)

[Related pathways]
  Pentose phosphate pathway; Purine metabolism; Alanine, aspartate and glutamate metabolism
